MapMan bin: Lipid metabolism > glycerolipid metabolism > glycerolipid degradation > phospholipase activities > phospholipase A1 activities > phospholipase A1 (PC-PLA1)
Species: Beta vulgaris subsp. vulgaris
Database: MapMan bin assignment (MapMan store resource 534)
Identifier: 5.2.10.2.1.1
Parent bin: Lipid metabolism > glycerolipid metabolism > glycerolipid degradation > phospholipase activities > phospholipase A1 activities

Genes assigned to this bin (10):
- bv1_017660_yqsr
- bv4_073040_eqpu
- bv5_105000_oakd
- bv5_120350_unnm
- bv7_167730_idtj
- bv8_181850_ghzj
- bv8_181860_sfmf
- bv8_199540_tmgz
- bv9_209980_frok
- bv9_209990_jkfx
